Organism: Paraburkholderia lacunae. Proteins placed by automatic annotation (unreviewed entries).

Member: phosphogluconate dehydratase (EC 4.2.1.12). Genes: edd (DLM46_02280, A0A370NGM3)
  6-phospho-D-gluconate = 2-dehydro-3-deoxy-6-phospho-D-gluconate + H2O [RHEA:17277]

Pathway: Entner-Doudoroff pathway (carbohydrate metabolism) in Paraburkholderia lacunae.
